Chorismate biosynthesis in Vigna angularis var. angularis

Class: Metabolic intermediate biosynthesis. Proteins placed by automatic annotation (unreviewed entries).

Sub-pathway: chorismate from D-erythrose 4-phosphate and phosphoenolpyruvate
Step 1 of 7: 3-deoxy-7-phosphoheptulonate synthase (EC 2.5.1.54). Genes: Vigan.02G118800 (VIGAN_02118800, A0A0S3RD46), Vigan.03G176900 (VIGAN_03176900, A0A0S3RMV1), Vigan.05G021300 (VIGAN_05021300, A0A0S3S233)
  D-erythrose 4-phosphate + phosphoenolpyruvate + H2O = 7-phospho-2-dehydro-3-deoxy-D-arabino-heptonate + phosphate [RHEA:14717]
Step 5 of 7: shikimate kinase (EC 2.7.1.71). Genes: Vigan.01G080700 (VIGAN_01080700, A0A0S3QYH6), Vigan.02G193300 (VIGAN_02193300, A0A0S3REQ9)
  shikimate + ATP = 3-phosphoshikimate + ADP + H(+) [RHEA:13121]
Step 6 of 7: 3-phosphoshikimate 1-carboxyvinyltransferase (EC 2.5.1.19). Genes: Vigan.09G125700 (VIGAN_09125700, A0A0S3SYD7)
  3-phosphoshikimate + phosphoenolpyruvate = 5-O-(1-carboxyvinyl)-3-phosphoshikimate + phosphate [RHEA:21256]
Step 7 of 7: chorismate synthase (EC 4.2.3.5). Genes: Vigan.08G107000 (VIGAN_08107000, A0A0S3SNQ0)
  5-O-(1-carboxyvinyl)-3-phosphoshikimate = chorismate + phosphate [RHEA:21020]

Not placed at a step:
Other members. Genes: Vigan.01G127300 (VIGAN_01127300, A0A0S3QZK2), Vigan.08G166700 (VIGAN_08166700, A0A0S3SQB9), Vigan.10G027300 (VIGAN_10027300, A0A0S3T202)
